Organism: Cellulomonas xylanilytica. Proteins placed by automatic annotation (unreviewed entries).

Other members. Genes: CXY01_07510 (A0A510V2Z7)

Pathway: phytoene biosynthesis (carotenoid biosynthesis) in Cellulomonas xylanilytica.
